Organism: Mus musculus (translated from human by orthology)
Evidence: text mining, prediction, high-throughput screens or automatic expansion of pathway diagrams; not curated as such by hand

Text-mined or predicted regulation:
1. Transcription factors without a cited paper, each regulates transcription of [this gene product]: Cebpa, Ctcf, E2f1, Egr1, Esr1, Ets1, Foxa1, Gata3, Hnf4a, Sox2, Spi1 [PAZAR, DoRothEA confidence D]; Fos [ENCODE-proximal, PAZAR, DoRothEA confidence D]; Gabpa [ENCODE-proximal, ReMap, DoRothEA confidence D]; Irf3, Klf13, Myc, Mycn, Nfya, Nr2c2, Stat5b, Tbp, Zbtb11, Znf639 [ReMap, DoRothEA confidence D]; Mxi1 [ARACNe-GTEx, ReMap, DoRothEA confidence C]; Sp1 [ENCODE-proximal]; Stat1, Tp53 [ARACNe-GTEx, PAZAR, DoRothEA confidence D]; Tfap2c [HOCOMOCO, PAZAR, DoRothEA confidence C]
2. Phosphorylation at Ser29 by Tgfbr2 [PhosphoNetworks]
3. Phosphorylation at Thr153 by Tesk2 [PhosphoNetworks]
4. Phosphorylation at Thr163 by Bmpr1a [PhosphoNetworks]
5. Phosphorylation at Thr363 by Bmpr1a [PhosphoNetworks]; Stk16 [PhosphoNetworks]

Target: Ruvbl1
Identifier: P60122
Protein name: RuvB-like 1